Trehalose biosynthesis in Streptomyces cupreus

Class: Glycan biosynthesis. Proteins placed by automatic annotation (unreviewed entries).

Member: trehalose-phosphatase (EC 3.1.3.12). Genes: otsB (H4N64_41805, A0A7X1ME52)
  alpha,alpha-trehalose 6-phosphate + H2O = alpha,alpha-trehalose + phosphate [RHEA:23420]
Other members. Genes: treZ (H4N64_10655, A0A7X1M8T9)
